A KEGG organism pathway
Organism: Metapseudomonas resinovorans (Prokaryotes > Bacteria > other Gammaproteobacteria > Metapseudomonas)
Genes are placed on KEGG's reference pathway by orthology. The organism may not use every step.

## Interactions and regulation (reference wiring, genes placed by orthology)
Key: -> activation, -| inhibition, => induced expression, =| repressed expression, --- binding, -+- dissociation, ..> indirect effect, -/- lost interaction, ... state change.
cheA -> cheY; cheB; PCA10_21010 [cheV]/PCA10_40490 [cheV] (phosphorylation)
cheB -> ctpH group (ctpH, ctpL, PCA10_09700 [mcp], PCA10_12160 [mcp], PCA10_13350 [mcp], PCA10_13880 [mcp], PCA10_13920 [mcp], PCA10_15700 [mcp], PCA10_19390 [mcp], PCA10_21900 [mcp], PCA10_24710 [mcp], PCA10_24810 [mcp], PCA10_24830 [mcp], PCA10_25780 [mcp], PCA10_26140 [mcp], PCA10_27920 [mcp], PCA10_31330 [mcp], PCA10_32450 [mcp], PCA10_32800 [mcp], PCA10_35020 [mcp], PCA10_36020 [mcp], PCA10_47980 [mcp], PCA10_49740 [mcp], PCA10_50750 [mcp], PCA10_p2030 [mcp]); aer/PCA10_14670 [aer]/PCA10_p2170 [aer] (demethylation, inhibition)
aer/PCA10_14670 [aer]/PCA10_p2170 [aer] -> the complex of cheW/PCA10_39730 [cheW] + cheA
ctpH group -> the complex of cheW/PCA10_39730 [cheW] + cheA
cheY ..> the complex of fliN + fliM/PCA10_42160 [fliM] + fliG
the complex of fliN + fliM/PCA10_42160 [fliM] + fliG ..> the complex of motA + motB
cheD -> ctpH group; aer/PCA10_14670 [aer]/PCA10_p2170 [aer]
cheR -> ctpH group; aer/PCA10_14670 [aer]/PCA10_p2170 [aer] (methylation, inhibition)
cheZ -| cheY (dephosphorylation)
fliN -| cheY (dephosphorylation)
Dipeptide -> dppA/PCA10_55200 [dppA]

## Genes
PCA10_09700: putative methyl-accepting chemotaxis transducer [K03406]
PCA10_12160: methyl-accepting chemotaxis transducer [K03406]
PCA10_13350: putative methyl-accepting chemotaxis transducer [K03406]
PCA10_13880: putative methyl-accepting chemotaxis transducer [K03406]
PCA10_13920: hypothetical protein [K03406]
PCA10_15700: putative methyl-accepting chemotaxis transducer [K03406]
PCA10_19390: putative methyl-accepting chemotaxis transducer [K03406]
PCA10_21900: putative methyl-accepting chemotaxis transducer [K03406]
PCA10_24710: methyl-accepting chemotaxis transducer [K03406]
PCA10_24810: putative methyl-accepting chemotaxis transducer [K03406]
PCA10_24830: putative methyl-accepting chemotaxis transducer [K03406]
PCA10_25780: hypothetical protein [K03406]
PCA10_26140: putative methyl-accepting chemotaxis transducer [K03406]
PCA10_27920: hypothetical protein [K03406]
PCA10_31330: putative methyl-accepting chemotaxis transducer [K03406]
PCA10_32450: putative methyl-accepting chemotaxis transducer [K03406]
PCA10_32800: putative methyl-accepting chemotaxis transducer [K03406]
PCA10_35020: putative methyl-accepting chemotaxis transducer [K03406]
PCA10_36020: putative methyl-accepting chemotaxis transducer [K03406]
ctpH (PCA10_46900): methyl-accepting chemotaxis transducer CtpH [K03406]
PCA10_47980: putative methyl-accepting chemotaxis transducer [K03406]
PCA10_49740: putative methyl-accepting chemotaxis transducer [K03406]
PCA10_50750: putative methyl-accepting chemotaxis transducer [K03406]
ctpL (PCA10_50900): methyl-accepting chemotaxis transducer CtpL [K03406]
PCA10_p2030: putative methyl-accepting chemotaxis transducer [K03406]
PCA10_14670: hypothetical protein [K03776]
aer (PCA10_18910): putative aerotaxis receptor [K03776]
aer (PCA10_38240): putative aerotaxis receptor [K03776]
PCA10_p2170: putative aerotaxis receptor [K03776]
dppA (PCA10_09940): dipeptide ABC transporter substrate-binding protein [K12368]
dppA (PCA10_09980): dipeptide ABC transporter substrate-binding protein [K12368]
dppA (PCA10_10000): dipeptide ABC transporter substrate-binding protein [K12368]
PCA10_55200: putative dipeptide ABC transporter substrate-binding protein [K12368]
cheA (PCA10_13900): two-component histidine kinase CheA [K03407; EC 2.7.13.3]
cheA (PCA10_39780): two-component histidine kinase CheA [K03407; EC 2.7.13.3]
cheW (PCA10_13890): chemotaxis protein CheW [K03408]
cheW (PCA10_39720): chemotaxis protein CheW [K03408]
PCA10_39730: hypothetical protein [K03408]
cheY (PCA10_13910): chemotaxis protein CheY [K03413]
cheY (PCA10_39800): two-component response regulator CheY [K03413]
cheZ (PCA10_39790): protein phosphatase CheZ [K03414]
cheB (PCA10_13850): chemotaxis response regulator protein-glutamate methylesterase [K03412; EC 3.1.1.61, 3.5.1.44]
cheB (PCA10_39770): chemotaxis response regulator protein-glutamate methylesterase [K03412; EC 3.1.1.61, 3.5.1.44]
PCA10_21010: putative chemotaxis protein [K03415]
PCA10_40490: putative chemotaxis protein [K03415]
cheD (PCA10_13860): putative chemoreceptor glutamine deamidase CheD [K03411; EC 3.5.1.44]
cheR (PCA10_13870): chemotaxis protein methyltransferase [K00575; EC 2.1.1.80]
cheR (PCA10_40480): chemotaxis protein methyltransferase [K00575; EC 2.1.1.80]
fliG (PCA10_40000): flagellar motor switch protein FliG [K02410]
fliG (PCA10_42120): flagellar motor switch protein FliG [K02410]
fliM (PCA10_39910): flagellar motor switch protein FliM [K02416]
PCA10_42160: hypothetical protein [K02416]
fliN (PCA10_39900): flagellar motor switch protein FliN [K02417]
fliN (PCA10_42170): flagellar motor switch protein FliN [K02417]
motA (PCA10_39760): flagellar motor protein MotA [K02556]
motA (PCA10_42000): flagellar motor protein MotA [K02556]
motA (PCA10_51920): flagellar motor protein MotA [K02556]
motB (PCA10_39750): flagellar motor protein MotB [K02557]
motB (PCA10_41990): flagellar motor protein MotB [K02557]
motB (PCA10_51910): flagellar motor protein MotB [K02557]

The pathway described above: Bacterial chemotaxis - Metapseudomonas resinovorans
KEGG pathway pre02030
Class: Cellular Processes > Cell motility

Chemotaxis is the process by which cells sense chemical gradients in their environment and then move towards more favorable conditions. In chemotaxis, events at the receptors control autophosphorylation of the CheA histidine kinase, and the phosphohistidine is the substrate for the response regulator CheY, which catalyzes the transfer of the phosphoryl group to a conserved aspartate. The resulting CheY-P can interact with the switch mechanism in the motor. This interaction causes a change in behavior, such as in direction or speed of rotation of flagella.
